TRNA-queuosine biosynthesis in Tetzosporium hominis

Class: tRNA modification. Proteins placed by automatic annotation (unreviewed entries).

Member: preQ1 synthase (EC 1.7.1.13). Genes: queF (CF394_06255, A0A264W420)
  7-aminomethyl-7-carbaguanine + 2 NADP(+) = 7-cyano-7-carbaguanine + 2 NADPH + 3 H(+) [RHEA:13409]
Member: tRNA-guanosine(34) preQ1 transglycosylase (EC 2.4.2.29). Genes: tgt (CF394_13165, A0A264W0L3)
  7-aminomethyl-7-carbaguanine + guanosine(34) in tRNA = 7-aminomethyl-7-carbaguanosine(34) in tRNA + guanine [RHEA:24104]
Member: S-adenosylmethionine:tRNA ribosyltransferase-isomerase (EC 2.4.99.17). Genes: queA (CF394_13160, A0A264W0K2)
  7-aminomethyl-7-carbaguanosine(34) in tRNA + S-adenosyl-L-methionine = epoxyqueuosine(34) in tRNA + adenine + L-methionine + 2 H(+) [RHEA:32155]
